Autophagy - yeast - Kwoniella bestiolae
KEGG pathway kbi04138
Organism: Kwoniella bestiolae (Eukaryotes > Fungi > Basidiomycetes > Tremellomycetes)
Projected from a reference pathway through KEGG orthologs, so not all of it need apply to this organism.
Class: Cellular Processes > Transport and catabolism

Autophagy is a non-selective and bulk intracellular degradation system of eukaryotic cells and is highly conserved from yeast to human. In this process, the double-membrane vesicle, known as autophagosome, is formed and sequesters organelles or portions of cytosol. The autophagosome is subsequently fused with the vacuole for breakdown by resident hydrolases, and the resulting metabolites are delivered for reuse. In yeast, nutrient withdrawal is the primary stimulus that induces autophagy. Autophagy plays a central role in normal development and cell homeostasis of yeast.

Interactions and regulation (reference wiring, genes placed by orthology):
* I302_100247/I302_105963 activates I302_106110/I302_108014.
* I302_106110/I302_108014 indirectly inhibits I302_109119 and I302_102968 by phosphorylation.
* I302_102968 activates I302_107148 and I302_109119.
* I302_109119 activates I302_107148 and I302_105443 by phosphorylation.
* I302_105443 activates I302_107148 and I302_108997.
* I302_107148 binds I302_108371 and I302_100765.
* I302_107148 activates I302_108997.
* I302_105996/I302_106578 binds I302_101039.
* I302_104554 binds I302_101039.
* The complex of I302_109119 + I302_100882 + I302_105036 activates I302_100882 by phosphorylation.
* I302_100882 indirectly activates I302_109119.
* I302_108112 group (I302_108112, I302_108553, I302_105993, I302_107964, I302_100234, I302_101500, I302_107784) activates I302_100765.
* I302_102200/I302_103061 inhibits the complex of I302_105996/I302_106578 + I302_101039 + I302_104554.
* The complex of I302_105996/I302_106578 + I302_101039 + I302_104554 activates I302_107066 by phosphorylation.
* The complex of I302_105996/I302_106578 + I302_101039 + I302_104554 inhibits I302_102968 by phosphorylation.
* I302_107066 inhibits I302_106364 and I302_102420.
* I302_106364 inhibits I302_106110/I302_108014 by phosphorylation.
* The complex of I302_102658 + I302_106314 + I302_105996/I302_106578 + I302_101039 + I302_104554 inhibits I302_102658 by phosphorylation.
* I302_102658 activates I302_106314 by phosphorylation.
* The complex of I302_100730 + I302_105996/I302_106578 + I302_101039 + I302_104554 + I302_107661 activates I302_100730 by phosphorylation.
* I302_100730 activates I302_107661.
* I302_107661 indirectly inhibits I302_109119 by dephosphorylation.
* I302_100212 inhibits I302_100730.
* I302_104372 binds I302_105107.
* I302_105107 activates 1-Phosphatidyl-D-myo-inositol by phosphorylation.
* I302_101127 indirectly inhibits 1-Phosphatidyl-1D-myo-inositol 3-phosphate.
* 1-Phosphatidyl-1D-myo-inositol 3-phosphate activates I302_108997.
* I302_103744 activates I302_105107.
* I302_103388 activates 1-Phosphatidyl-1D-myo-inositol 3-phosphate by dephosphorylation.
* I302_104690 indirectly inhibits 1-Phosphatidyl-1D-myo-inositol 3-phosphate.
* I302_100738 activates I302_107991 and I302_101516.
* I302_100488 binds I302_107991.
* The complex of I302_107991 + I302_100488 indirectly activates I302_101516.
* The complex of I302_107991 + I302_100488 activates I302_103830.
* I302_103830 activates I302_101516.
* I302_103957 activates I302_101516.
* I302_103957 inhibits the complex of Phosphatidylethanolamine + I302_101516.

Genes:
* I302_102200 (30205288): (RefSeq) uncharacterized protein [K00654; EC 2.3.1.50]
* I302_103061 (30206158): (RefSeq) uncharacterized protein [K00654; EC 2.3.1.50]
* I302_105107 (30212793): (RefSeq) uncharacterized protein [K00914; EC 2.7.1.137]
* I302_101127 (30208902): (RefSeq) uncharacterized protein [K00915; EC 2.7.1.140, 2.7.1.151]
* I302_100397 (30208170): (RefSeq) uncharacterized protein [K01336; EC 3.4.21.48, 3.4.21.-]
* I302_101919 (30205000): (RefSeq) uncharacterized protein [K01381; EC 3.4.23.25]
* I302_108342 (30211686): (RefSeq) uncharacterized protein [K01381; EC 3.4.23.25]
* I302_108340 (30211688): (RefSeq) uncharacterized protein [K01381; EC 3.4.23.25]
* I302_108339 (30211689): (RefSeq) uncharacterized protein [K01381; EC 3.4.23.25]
* I302_105319 (30213003): (RefSeq) uncharacterized protein [K01381; EC 3.4.23.25]
* I302_105320 (30213004): (RefSeq) uncharacterized protein [K01381; EC 3.4.23.25]
* I302_106314 (30209837): translation initiation factor 2 subunit 1 [K03237]
* I302_106110 (30209634): (RefSeq) uncharacterized protein [K04345; EC 2.7.11.11]
* I302_108014 (30212020): (RefSeq) uncharacterized protein [K04345; EC 2.7.11.11]
* I302_107661 (30210999): (RefSeq) serine\/threonine-protein phosphatase PP2A catalytic subunit [K04382; EC 3.1.3.16]
* I302_106364 (30209886): (RefSeq) uncharacterized protein [K04464; EC 2.7.11.24]
* I302_105993 (30209516): actin related protein 2/3 complex, subunit 5 [K05754]
* I302_107964 (30212071): actin related protein 2/3 complex, subunit 4 [K05755]
* I302_100234 (30208007): actin related protein 2/3 complex, subunit 3 [K05756]
* I302_101500 (30204582): actin related protein 2/3 complex, subunit 1A/1B [K05757]
* I302_107784 (30210877): actin related protein 2/3 complex, subunit 2 [K05758]
* I302_103372 (30206472): (RefSeq) uncharacterized protein [K06027; EC 3.6.4.6]
* I302_104040 (30207144): (RefSeq) uncharacterized protein [K06655; EC 2.7.11.22]
* I302_101435 (30204518): MFS transporter, UMF1 family [K06902]
* I302_101039 (30208814): (RefSeq) uncharacterized protein [K07203; EC 2.7.11.1]
* I302_105996 (30209519): regulatory associated protein of mTOR [K07204]
* I302_106578 (30210559): regulatory associated protein of mTOR [K07204]
* I302_104690 (30213640): (RefSeq) uncharacterized protein [K07756; EC 2.7.4.21]
* I302_100247 (30208020): GTPase KRas [K07827]
* I302_105963 (30209486): GTPase KRas [K07827]
* I302_103818 (30206922): (RefSeq) uncharacterized protein [K07897; EC 3.6.5.2]
* I302_104554 (30207658): target of rapamycin complex subunit LST8 [K08266]
* I302_109119 (30212664): (RefSeq) uncharacterized protein [K08269; EC 2.7.11.1]
* I302_100765 (30208537): autophagy-related protein 11 [K08330]
* I302_102968 (30206063): autophagy-related protein 13 [K08331]
* I302_103744 (30206846): (RefSeq) uncharacterized protein [K08333; EC 2.7.11.1]
* I302_104372 (30207479): beclin [K08334]
* I302_107991 (30212043): ubiquitin-like protein ATG12 [K08336]
* I302_100738 (30208511): ubiquitin-like modifier-activating enzyme ATG7 [K08337]
* I302_100488 (30208260): autophagy-related protein 5 [K08339]
* I302_101516 (30204599): GABA(A) receptor-associated protein [K08341]
* I302_103957 (30207062): cysteine protease ATG4 [K08342; EC 3.4.22.-]
* I302_103830 (30206932): ubiquitin-like-conjugating enzyme ATG3 [K08343]
* I302_108963 (30212504): vesicle transport through interaction with t-SNAREs 1 [K08493]
* I302_103889 (30206994): synaptobrevin homolog YKT6 [K08516]
* I302_105302 (30212989): vacuolar protein sorting-associated protein 45 [K12479]
* I302_100882 (30208655): (RefSeq) uncharacterized protein [K12761; EC 2.7.11.1]
* I302_102420 (30205509): (RefSeq) uncharacterized protein [K12767; EC 2.7.11.36]
* I302_106465 (30210677): solute carrier family 36 (proton-coupled amino acid transporter) [K14209]
* I302_108366 (30211660): alpha-soluble NSF attachment protein [K15296]
* I302_102658 (30205750): (RefSeq) uncharacterized protein [K16196; EC 2.7.11.1]
* I302_108112 (30211922): actin-related protein 2 [K17260]
* I302_100730 (30208504): immunoglobulin-binding protein 1 [K17606]
* I302_100212 (30207984): type 2A phosphatase activator TIP41 [K17607]
* I302_102038 (30205122): (RefSeq) uncharacterized protein [K17900; EC 3.1.1.3]
* I302_105443 (30213123): autophagy-related protein 2 [K17906]
* I302_107148 (30209984): autophagy-related protein 9 [K17907]
* I302_108997 (30212537): autophagy-related protein 18 [K17908]
* I302_103388 (30206488): (RefSeq) uncharacterized protein [K18083; EC 3.1.3.64, 3.1.3.95]
* I302_108553 (30211473): actin-related protein 3 [K18584]
* I302_107066 (30210068): (RefSeq) uncharacterized protein [K19800; EC 2.7.11.1]
* I302_105801 (30209321): vacuolar protein sorting-associated protein 3 [K20177]
* I302_101013 (30208789): vacuolar protein sorting-associated protein 8 [K20178]
* I302_107004 (30210133): vacuolar protein sorting-associated protein 11 [K20179]
* I302_105435 (30213115): vacuolar protein sorting-associated protein 16 [K20180]
* I302_102024 (30205107): vacuolar protein sorting-associated protein 18 [K20181]
* I302_108822 (30212360): vacuolar protein sorting-associated protein 33A [K20182]
* I302_102217 (30205306): Vam6/Vps39-like protein vacuolar protein sorting-associated protein 39 [K20183]
* I302_108270 (30211762): vacuolar protein sorting-associated protein 41 [K20184]
* I302_100598 (30208371): vacuolar fusion protein MON1 [K20195]
* I302_108371 (30211655): autophagy-related protein 27 [K21141]
* I302_105036 (30213289): (RefSeq) uncharacterized protein [K21157; EC 2.7.11.1]
